Organism: Candidatus Brocadia fulgida. Proteins placed by automatic annotation (unreviewed entries).

Sub-pathway: 2-hydroxy-3-oxobutyl phosphate from D-ribulose 5-phosphate
Step 1 of 1: 3,4-dihydroxy-2-butanone-4-phosphate synthase (EC 4.1.99.12); GTP cyclohydrolase II (EC 3.5.4.25). Genes: ribBA (BROFUL_00107, A0A0M2V1Z0)
  D-ribulose 5-phosphate = (2S)-2-hydroxy-3-oxobutyl phosphate + formate + H(+) [RHEA:18457]
  GTP + 4 H2O = 2,5-diamino-6-hydroxy-4-(5-phosphoribosylamino)-pyrimidine + formate + 2 phosphate + 3 H(+) [RHEA:23704]

Sub-pathway: 5-amino-6-(D-ribitylamino)uracil from GTP
Step 2 of 4: diaminohydroxyphosphoribosylaminopyrimidine deaminase (EC 3.5.4.26); 5-amino-6-(5-phosphoribosylamino)uracil reductase (EC 1.1.1.193). Genes: BROFUL_00996 (A0A0M2UWS2)
  2,5-diamino-6-hydroxy-4-(5-phosphoribosylamino)-pyrimidine + H2O + H(+) = 5-amino-6-(5-phospho-D-ribosylamino)uracil + NH4(+) [RHEA:21868]
  5-amino-6-(5-phospho-D-ribitylamino)uracil + NADP(+) = 5-amino-6-(5-phospho-D-ribosylamino)uracil + NADPH + H(+) [RHEA:17845]

Sub-pathway: riboflavin from 2-hydroxy-3-oxobutyl phosphate and 5-amino-6-(D-ribitylamino)uracil
Step 1 of 2: 6,7-dimethyl-8-ribityllumazine synthase (EC 2.5.1.78). Genes: ribH (BROFUL_01168, A0A0M2UVK5)
  (2S)-2-hydroxy-3-oxobutyl phosphate + 5-amino-6-(D-ribitylamino)uracil = 6,7-dimethyl-8-(1-D-ribityl)lumazine + phosphate + 2 H2O + H(+) [RHEA:26152]

Pathway: riboflavin biosynthesis (cofactor biosynthesis) in Candidatus Brocadia fulgida.
